Pathway: Biosynthesis of various antibiotics - Paracidovorax avenae
KEGG pathway aaa00998
Organism: Paracidovorax avenae (Prokaryotes > Bacteria > Betaproteobacteria > Paracidovorax)
Genes are placed on KEGG's reference pathway by orthology. The organism may not use every step.
Class: Metabolism > Biosynthesis of other secondary metabolites

## Reactions
  Anthraniloyl-CoA => 2-Methylquinolin-4-ol. Anthraniloyl-CoA + 2 Malonyl-CoA <=> 2-Methylquinolin-4-ol + 3 CO2 + 3 CoA (R12049, EC 2.3.1.-). Catalysed by acyl carrier protein: Acav_1200, Acav_1390, Acav_1391.
  Phosphoenolpyruvate <=> 3-Phosphonopyruvate (R00661, EC 5.4.2.9). Catalysed by phosphoenolpyruvate phosphomutase: Acav_2122.
  3-Phosphonopyruvate => Phosphonoacetaldehyde. 3-Phosphonopyruvate <=> Phosphonoacetaldehyde + CO2 (R04053, EC 4.1.1.82). Catalysed by phosphonopyruvate decarboxylase: Acav_2123.
